Organism: Ictalurus furcatus. Proteins placed by automatic annotation (unreviewed entries).

Member: molybdopterin-synthase adenylyltransferase (EC 2.7.7.80); molybdopterin synthase sulfurtransferase (EC 2.8.1.11). Genes: MOCS3 (E3TC31)
  [molybdopterin-synthase sulfur-carrier protein]-C-terminal Gly-Gly + ATP + H(+) = [molybdopterin-synthase sulfur-carrier protein]-C-terminal Gly-Gly-AMP + diphosphate [RHEA:43616]
  [molybdopterin-synthase sulfur-carrier protein]-C-terminal Gly-Gly-AMP + S-sulfanyl-L-cysteinyl-[cysteine desulfurase] + AH2 = [molybdopterin-synthase sulfur-carrier protein]-C-terminal-Gly-aminoethanethioate + L-cysteinyl-[cysteine desulfurase] + A + AMP + 2 H(+) [RHEA:48612]

Pathway: 5-methoxycarbonylmethyl-2-thiouridine-tRNA biosynthesis (trna modification) in Ictalurus furcatus.
